23S rRNA modification in Kosmotoga olearia TBF 19.5.1

Genome GCF_000023325.1 (Thermotogota); 6 of 12 orthologous groups present.

- RlmH, 23S rRNA pseudoU1915 N3-methylase RlmH (COG1576; EC 2.1.1.177): KOLE_RS08685 (WP_015869048.1, 155 aa)
  pseudouridine(1915) in 23S rRNA + S-adenosyl-L-methionine = N(3)-methylpseudouridine(1915) in 23S rRNA + S-adenosyl-L-homocysteine + H(+)
- RlmK, 23S rRNA G2069 N7-methylase RlmK or C1962 C5-methylase RlmI (COG1092; EC 2.1.1.264): KOLE_RS04530 (WP_015868268.1, 393 aa), KOLE_RS07675 (WP_015868858.1, 393 aa)
  guanosine(2069) in 23S rRNA + S-adenosyl-L-methionine = N(2)-methylguanosine(2069) in 23S rRNA + S-adenosyl-L-homocysteine + H(+)
- RlmN, 23S rRNA A2503 and tRNA A37 adenine C2-methylase RlmN (COG0820; EC 2.1.1.192): KOLE_RS09815 (WP_015869267.1, 343 aa), KOLE_RS10455 (WP_015869387.1, 324 aa)
  (1) adenosine(2503) in 23S rRNA + 2 reduced [2Fe-2S]-[ferredoxin] + 2 S-adenosyl-L-methionine = 2-methyladenosine(2503) in 23S rRNA + 5'-deoxyadenosine + L-methionine + 2 oxidized [2Fe-2S]-[ferredoxin] + S-adenosyl-L-homocysteine. (2) adenosine(37) in tRNA + 2 reduced [2Fe-2S]-[ferredoxin] + 2 S-adenosyl-L-methionine = 2-methyladenosine(37) in tRNA + 5'-deoxyadenosine + L-methionine + 2 oxidized [2Fe-2S]-[ferredoxin] + S-adenosyl-L-homocysteine
- RluA, 23S rRNA- or tRNA-specific pseudouridine synthase RluA (COG0564; EC 5.4.99.28;EC 5.4.99.29): KOLE_RS07430 (WP_235599756.1, 305 aa), KOLE_RS09765 (WP_015869257.1, 311 aa)
  uridine(32) in tRNA = pseudouridine(32) in tRNA; uridine(746) in 23S rRNA = pseudouridine(746) in 23S rRNA
- MrnC, 23S rRNA maturation mini-RNase III (COG1939; EC 3.1.26.-): KOLE_RS08090 (WP_237697559.1, 157 aa)
- YhaM, 23S rRNA maturation 3'-5' exoribonuclease YhaM (COG3481): KOLE_RS06085 (WP_015868562.1, 323 aa), KOLE_RS08385 (WP_015868992.1, 350 aa)
Not found in this genome: RlmE (COG0293), RlmF (COG3129), RlmJ (COG2961), RlmL (COG0116), RlmM (COG2933), RlhA (COG0826)
